A KEGG organism pathway
Organism: Tardiphaga alba (Prokaryotes > Bacteria > Alphaproteobacteria > Tardiphaga)
Genes are placed on KEGG's reference pathway by orthology. The organism may not use every step.

Interactions and regulation (reference wiring, genes placed by orthology)
* Orthophosphate is linked to RPMA_02825 [phoR] (relation type not given).
* RPMA_02825 [phoR] activates phoB by phosphorylation.
* phoB induces expression of RPMA_01965 [ALP].
* Potassium cation is linked to RPMA_22125 [envZ] (relation type not given).
* RPMA_22125 [envZ] activates RPMA_22130 [ompR] by phosphorylation.
* Potassium cation activates RPMA_01365 [kdpD].
* RPMA_01365 [kdpD] activates RPMA_01370 [kdpE] by phosphorylation.
* RPMA_01370 [kdpE] induces expression of kdpA, kdpB and RPMA_01360 [kdpC].
* RPMA_05185 [glnD] activates RPMA_16440 [glnB].
* RPMA_16440 [glnB] activates RPMA_14830 [glnL].
* RPMA_14830 [glnL] activates ntrC by phosphorylation.
* ntrC induces expression of glnA/RPMA_14280 [glnA]/RPMA_22775 [glnA].
* Nitrogen is linked to RPMA_14830 [glnL] and RPMA_14840 [ntrY] (relation type not given).
* RPMA_14840 [ntrY] activates RPMA_14845 [ntrX] by phosphorylation.
* RPMA_04535 [chvG] activates RPMA_04540 [chvI] by phosphorylation.
* The complex of RPMA_08200 [cheA]/RPMA_26750 [cheA] + RPMA_00215 [mcp] group (RPMA_00215 [mcp], RPMA_02770 [mcp], RPMA_03375 [mcp], RPMA_04235 [mcp], RPMA_05735 [mcp], RPMA_06910 [mcp], RPMA_07685 [mcp], RPMA_08105 [mcp], RPMA_08580 [mcp], RPMA_11585 [mcp], RPMA_11590 [mcp], RPMA_14120 [mcp], RPMA_19245 [mcp], RPMA_21705 [mcp], RPMA_21735 [mcp], RPMA_21740 [mcp], RPMA_23185 [mcp], RPMA_24690 [mcp], RPMA_24695 [mcp], RPMA_24700 [mcp], RPMA_25560 [mcp], RPMA_26780 [mcp], RPMA_26855 [mcp]) + RPMA_08205 [cheW]/RPMA_26775 [cheW] activates RPMA_08210 [cheY]/RPMA_22245 [cheY]/RPMA_26755 [cheY] and cheB/RPMA_08215 [cheB] by phosphorylation.
* cheB/RPMA_08215 [cheB] inhibits RPMA_00215 [mcp] group by demethylation.
* RPMA_08220 [cheR]/RPMA_26760 [cheR] activates RPMA_00215 [mcp] group by methylation.
* RPMA_10735 [divJ] activates RPMA_17180 [pleD] and RPMA_17185 [divK] by phosphorylation.
* RPMA_17185 [divK] activates RPMA_11125 [pleC]/RPMA_11310 [pleC].
* RPMA_17185 [divK] indirectly inhibits RPMA_20520 [cckA].
* RPMA_20520 [cckA] activates RPMA_08195 [chpT] by phosphorylation.
* RPMA_08195 [chpT] inhibits RPMA_24735 [cpdR] by phosphorylation.
* RPMA_08195 [chpT] activates RPMA_08245 [ctrA] by phosphorylation.
* RPMA_11125 [pleC]/RPMA_11310 [pleC] activates RPMA_17180 [pleD] by phosphorylation.
* RPMA_17180 [pleD] is linked to 3',5'-Cyclic diGMP (relation type not given).
* RPMA_00040 [regB]/RPMA_05005 [regB] activates RPMA_00035 [regA]/RPMA_26370 [regA]/RPMA_27450 [regA] by phosphorylation.
* RPMA_00035 [regA]/RPMA_26370 [regA]/RPMA_27450 [regA] induces expression of RPMA_07680 [CYC]/RPMA_22525 [CYC]/RPMA_23445 [CYC], petA, RPMA_05580 [fbcH], ccoN, ccoO, RPMA_00110 [ccoQ]/RPMA_25900 [ccoQ] and ccoP.

Genes
* RPMA_02825: two-component sensor histidine kinase [K07636; EC 2.7.13.3]
* phoB (RPMA_02855): phosphate regulon transcriptional regulatory protein PhoB [K07657]
* RPMA_01965: alkaline phosphatase [K01077; EC 3.1.3.1]
* RPMA_02050: alkaline phosphatase [K01113; EC 3.1.3.1]
* pstS (RPMA_02830): phosphate ABC transporter substrate-binding protein PstS [K02040]
* RPMA_22125: HAMP domain-containing protein [K07638; EC 2.7.13.3]
* RPMA_22130: response regulator transcription factor [K07659]
* RPMA_09375: Do family serine endopeptidase [K04771; EC 3.4.21.107]
* RPMA_11090: Do family serine endopeptidase [K04771; EC 3.4.21.107]
* RPMA_11605: efflux RND transporter periplasmic adaptor subunit [K07799]
* RPMA_14735: efflux RND transporter periplasmic adaptor subunit [K07799]
* RPMA_15835: efflux RND transporter periplasmic adaptor subunit [K07799]
* RPMA_11600: multidrug efflux RND transporter permease subunit [K07788]
* RPMA_14740: acriflavine resistance protein B [K07788]
* RPMA_15830: efflux RND transporter permease subunit [K07788]
* RPMA_02465: efflux RND transporter periplasmic adaptor subunit [K07798]
* RPMA_20665: flagellin [K02406]
* RPMA_20670: flagellin [K02406]
* RPMA_20675: flagellar hook protein [K02406]
* RPMA_11475: flagellar motor protein PomA [K02556]
* RPMA_01365: sensor histidine kinase KdpD [K07646; EC 2.7.13.3]
* RPMA_01370: response regulator transcription factor [K07667]
* kdpA (RPMA_01350): potassium-transporting ATPase subunit KdpA [K01546]
* kdpB (RPMA_01355): K(+)-transporting ATPase subunit B [K01547; EC 7.2.2.6]
* RPMA_01360: K(+)-transporting ATPase subunit C [K01548]
* RPMA_15550: cytoplasmic chaperone TorD family protein [K03533]
* RPMA_06755: tripartite tricarboxylate transporter permease [K07793]
* RPMA_09340: tripartite tricarboxylate transporter permease [K07793]
* RPMA_09750: tripartite tricarboxylate transporter permease [K07793]
* RPMA_11165: tripartite tricarboxylate transporter permease [K07793]
* RPMA_06750: tripartite tricarboxylate transporter TctB family protein [K07794]
* RPMA_09335: tripartite tricarboxylate transporter TctB family protein [K07794]
* RPMA_09745: tripartite tricarboxylate transporter TctB family protein [K07794]
* RPMA_11170: tripartite tricarboxylate transporter TctB family protein [K07794]
* RPMA_04245: tripartite tricarboxylate transporter substrate binding protein BugD [K07795]
* RPMA_09345: tripartite tricarboxylate transporter substrate binding protein BugD [K07795]
* RPMA_09740: tripartite tricarboxylate transporter substrate binding protein [K07795]
* RPMA_11175: tripartite tricarboxylate transporter substrate binding protein [K07795]
* RPMA_16510: heme A synthase [K02259; EC 1.17.99.9]
* dnaA (RPMA_00005): chromosomal replication initiator protein DnaA [K02313]
* RPMA_04535: HAMP domain-containing protein [K14980; EC 2.7.13.3]
* RPMA_04540: response regulator transcription factor [K14981]
* RPMA_17080: peptidase M15 [K08641; EC 3.4.13.22]
* RPMA_01830: CoA ester lyase [K01644; EC 4.1.3.34]
* oxlT (RPMA_11160): oxalate/formate MFS antiporter [K08177]
* RPMA_04905: response regulator transcription factor [K07684]
* RPMA_04895: HAMP domain-containing protein [K07675; EC 2.7.13.3]
* RPMA_05535: serine hydrolase [K01467; EC 3.5.2.6]
* RPMA_10835: Flp family type IVb pilin [K02651]
* RPMA_15000: Flp family type IVb pilin [K02651]
* RPMA_23345: Flp family type IVb pilin [K02651]
* RPMA_24745: Flp family type IVb pilin [K02651]
* cpaB (RPMA_23355): Flp pilus assembly protein CpaB [K02279]
* RPMA_23360: type II and III secretion system protein family protein [K02280]
* RPMA_23370: CtpF protein [K02282]
* RPMA_23375: CpaF family protein [K02283; EC 7.4.2.8]
* RPMA_23380: type II secretion system F family protein [K12510]
* RPMA_23385: type II secretion system F family protein [K12511]
* RPMA_25570: hypothetical protein [K27080]
* RPMA_05185: [protein-PII] uridylyltransferase [K00990; EC 2.7.7.59]
* RPMA_16440: P-II family nitrogen regulator [K04751]
* RPMA_14830: nitrogen regulation protein NR(II) [K07708; EC 2.7.13.3]
* ntrC (RPMA_14835): nitrogen regulation protein NR(I) [K07712]
* RPMA_14280: glutamine synthetase [K01915; EC 6.3.1.2]
* glnA (RPMA_16445): type I glutamate--ammonia ligase [K01915; EC 6.3.1.2]
* RPMA_22775: glutamine synthetase [K01915; EC 6.3.1.2]
* RPMA_14840: PAS domain-containing sensor histidine kinase [K13598; EC 2.7.13.3]
* RPMA_14845: sigma-54-dependent Fis family transcriptional regulator [K13599]
* RPMA_03135: acetyl-CoA C-acetyltransferase [K00626; EC 2.3.1.9]
* RPMA_03890: acetyl-CoA C-acyltransferase [K00626; EC 2.3.1.9]
* RPMA_05200: acetyl-CoA C-acetyltransferase [K00626; EC 2.3.1.9]
* RPMA_05350: acetyl-CoA C-acetyltransferase [K00626; EC 2.3.1.9]
* RPMA_05900: acetyl-CoA acetyltransferase [K00626; EC 2.3.1.9]
* RPMA_11690: thiolase domain-containing protein [K00626; EC 2.3.1.9]
* RPMA_12160: thiolase domain-containing protein [K00626; EC 2.3.1.9]
* RPMA_26160: acetyl-CoA C-acyltransferase [K00626; EC 2.3.1.9]
* RPMA_14035: dicarboxylate/amino acid:cation symporter [K11103]
* RPMA_21995: dicarboxylate/amino acid:cation symporter [K11103]
* rpoN (RPMA_01420): RNA polymerase sigma-54 factor [K03092]
* RPMA_08220: protein-glutamate O-methyltransferase CheR [K00575; EC 2.1.1.80]
* RPMA_26760: protein-glutamate O-methyltransferase CheR [K00575; EC 2.1.1.80]
* RPMA_00215: methyl-accepting chemotaxis protein [K03406]
* RPMA_02770: methyl-accepting chemotaxis protein [K03406]
* RPMA_03375: HAMP domain-containing protein [K03406]
* RPMA_04235: methyl-accepting chemotaxis protein [K03406]
* RPMA_05735: chemotaxis protein [K03406]
* RPMA_06910: methyl-accepting chemotaxis protein [K03406]
* RPMA_07685: methyl-accepting chemotaxis protein [K03406]
* RPMA_08105: PAS domain S-box protein [K03406]
* RPMA_08580: HAMP domain-containing protein [K03406]
* RPMA_11585: methyl-accepting chemotaxis protein [K03406]
* RPMA_11590: methyl-accepting chemotaxis protein [K03406]
* RPMA_14120: methyl-accepting chemotaxis protein [K03406]
* RPMA_19245: HAMP domain-containing protein [K03406]
* RPMA_21705: methyl-accepting chemotaxis protein [K03406]
* RPMA_21735: methyl-accepting chemotaxis protein [K03406]
* RPMA_21740: HAMP domain-containing protein [K03406]
* RPMA_23185: methyl-accepting chemotaxis protein [K03406]
* RPMA_24690: methyl-accepting chemotaxis protein [K03406]
* RPMA_24695: methyl-accepting chemotaxis protein [K03406]
* RPMA_24700: methyl-accepting chemotaxis protein [K03406]
* RPMA_25560: PAS domain S-box protein [K03406]
* RPMA_26780: hypothetical protein [K03406]
* RPMA_26855: methyl-accepting chemotaxis protein [K03406]
* RPMA_08205: chemotaxis protein CheW [K03408]
* RPMA_26775: hypothetical protein [K03408]
* RPMA_08200: hybrid sensor histidine kinase/response regulator [K03407; EC 2.7.13.3]
* RPMA_26750: chemotaxis protein CheA [K03407; EC 2.7.13.3]
* RPMA_08210: response regulator [K03413]
* RPMA_22245: response regulator [K03413]
* RPMA_26755: response regulator [K03413]
* RPMA_08215: chemotaxis response regulator protein-glutamate methylesterase [K03412; EC 3.1.1.61, 3.5.1.44]
* cheB (RPMA_26770): chemotaxis-specific protein-glutamate methyltransferase CheB [K03412; EC 3.1.1.61, 3.5.1.44]
* RPMA_11125: PAS domain S-box protein [K07716; EC 2.7.13.3]
* RPMA_11310: sensor histidine kinase [K07716; EC 2.7.13.3]
* RPMA_17180: PleD family two-component system response regulator [K02488; EC 2.7.7.65]
* RPMA_10735: PAS domain S-box protein [K11357; EC 2.7.13.3]
* RPMA_17185: response regulator [K11443]
* RPMA_20520: PAS domain-containing sensor histidine kinase [K13587; EC 2.7.13.3]
* RPMA_08195: histidine phosphotransferase [K13588]
* RPMA_08245: response regulator transcription factor [K13584]
* RPMA_24735: response regulator [K13589]
* RPMA_04970: TRAP transporter substrate-binding protein [K11688]
* RPMA_09515: DctP family TRAP transporter solute-binding subunit [K11688]
* RPMA_11325: ABC transporter substrate-binding protein [K11688]
* RPMA_11330: ABC transporter substrate-binding protein [K11688]
* RPMA_14600: C4-dicarboxylate ABC transporter [K11688]
* RPMA_14620: TRAP transporter substrate-binding protein [K11688]
* RPMA_14950: DctP family TRAP transporter solute-binding subunit [K11688]
* RPMA_16790: twin-arginine translocation signal domain-containing protein [K11688]
* RPMA_19005: ABC transporter substrate-binding protein [K11688]
* RPMA_23665: TRAP transporter substrate-binding protein [K11688]
* RPMA_24380: TRAP transporter substrate-binding protein [K11688]
* RPMA_04960: TRAP transporter small permease [K11689]
* RPMA_09520: TRAP transporter small permease [K11689]
* RPMA_11350: TRAP transporter small permease subunit [K11689]
* RPMA_16795: TRAP transporter small permease subunit [K11689]
* RPMA_19000: TRAP transporter small permease subunit [K11689]
* RPMA_23655: TRAP transporter small permease [K11689]
* RPMA_24375: TRAP transporter small permease [K11689]
* RPMA_09525: TRAP transporter large permease subunit [K11690]
* RPMA_11345: TRAP transporter large permease subunit [K11690]
* RPMA_16800: TRAP transporter large permease subunit [K11690]
* RPMA_18995: TRAP transporter large permease subunit [K11690]
* RPMA_23650: TRAP transporter permease [K11690]
* RPMA_24370: TRAP transporter large permease [K11690]
* RPMA_14955: TRAP transporter large permease subunit [K21393]
* ttrA (RPMA_00770): tetrathionate reductase subunit TtrA [K08357]
* RPMA_00780: 4Fe-4S dicluster domain-containing protein [K08358]
* RPMA_06425: sigma-54-dependent Fis family transcriptional regulator [K10943]
* RPMA_24705: amino acid ABC transporter ATP-binding protein [K10004; EC 7.4.2.1]
* RPMA_24710: amino acid ABC transporter permease [K10002]
* RPMA_24715: amino acid ABC transporter permease [K10003]
* RPMA_24720: amino acid ABC transporter substrate-binding protein [K10001]
* RPMA_14290: glutaminase [K01425; EC 3.5.1.2]
* RPMA_00040: HAMP domain-containing histidine kinase [K15011; EC 2.7.13.3]
* RPMA_05005: ActS/PrrB/RegB family redox-sensitive histidine kinase [K15011; EC 2.7.13.3]
* RPMA_00035: response regulator transcription factor [K15012]
* RPMA_26370: response regulator [K15012]
* RPMA_27450: ActR/PrrA/RegA family redox response regulator transcription factor [K15012]
* petA (RPMA_05575): ubiquinol-cytochrome c reductase iron-sulfur subunit [K00411; EC 7.1.1.8]
* RPMA_05580: cytochrome C [K00410]
* RPMA_07680: cytochrome c family protein [K08738]
* RPMA_22525: cytochrome c family protein [K08738]
* RPMA_23445: cytochrome c family protein [K08738]
* ccoN (RPMA_00120): cytochrome-c oxidase, cbb3-type subunit I [K00404; EC 7.1.1.9]
* ccoN (RPMA_25910): cytochrome-c oxidase, cbb3-type subunit I [K00404; EC 7.1.1.9]
* ccoO (RPMA_00115): cytochrome-c oxidase, cbb3-type subunit II [K00405]
* ccoO (RPMA_25905): cytochrome-c oxidase, cbb3-type subunit II [K00405]
* RPMA_00110: cbb3-type cytochrome c oxidase subunit 3 [K00407]
* RPMA_25900: cbb3-type cytochrome c oxidase subunit 3 [K00407]
* ccoP (RPMA_00105): cytochrome-c oxidase, cbb3-type subunit III [K00406]
* RPMA_10485: transporter [K12340]
* RPMA_14785: channel protein TolC [K12340]
* RPMA_21270: polysaccharide export protein [K01991]
* RPMA_27670: polysaccharide export protein [K01991]
* RPMA_11790: FecR family protein [K07165]
* RPMA_13965: DUF4974 domain-containing protein [K07165]

The pathway described above: Two-component system - Tardiphaga alba
KEGG pathway talz02020
Class: Environmental Information Processing > Signal transduction
